Organism: Marchantia polymorpha
Source: MapMan bin assignment (MapMan store resource 538)

Genes assigned to this bin (1):
- mapoly0014s0047

MapMan bin: Coenzyme metabolism > iron-sulfur cluster assembly machinery > mitochondrial ISC system > transfer phase > assembly factor (COG0354m/IBA57.1)
Identifier: 7.11.2.2.4
Parent bin: Coenzyme metabolism > iron-sulfur cluster assembly machinery > mitochondrial ISC system > transfer phase
